MapMan bin: Multi-process regulation > circadian clock system > evening oscillator protein (TOC1)
Species: Oryza sativa ssp. japonica
Database: MapMan bin assignment (PLAZA 5.0)
Identifier: 27.1.3
Parent bin: Multi-process regulation > circadian clock system

Genes assigned to this bin (1):
- LOC4330000 (two-component response regulator-like PRR1)
